Phenylethylamine Metabolism (SMP0472176)

Organism: Escherichia coli O113:H21
Category: Metabolite Pathway / Metabolic
Propagated by homology from SMP0002041

Description
The process of phenylethylamine metabolism starts with 2-phenylethylamine interacting with an oxygen molecule and a water molecule in the periplasmic space through a phenylethylamine oxidase. This reaction results in the release of a hydrogen peroxide, ammonium and phenylacetaldehyde. Phenylacetaldehyde is introduced into the cytosol and degraded into phenylacetate by reaction with a phenylacetaldehyde dehydrogenase. This reaction involves phenylacetaldehyde interacting with NAD, and a water molecule and then resulting in the release of NADH, and 2 hydrogen ion. Phenylacetate is then degraded. The first step involves phenylacetate interacting with an coenzyme A and an ATP driven phenylacetate-CoA ligase resulting in the release of a AMP, a diphosphate and a phenylacetyl-CoA. This resulting compound the interacts with a hydrogen ion, NADPH, and oxygen molecule through a ring 1,2-phenylacetyl-CoA epoxidase protein complex resulting in the release of a water molecule, an NADP and a 2-(1,2-epoxy-1,2-dihydrophenyl)acetyl-CoA. This compound is then metabolized by a ring 1,2 epoxyphenylacetyl-CoA isomerase resulting in a 2-oxepin-2(3H)-ylideneacetyl-CoA. This compound is then hydrolated through a oxepin-CoA hydrolase resulting in a 3-oxo-5,6-didehydrosuberyl-CoA semialdehyde. This commpound then interacts with a water molecule and NADP driven 3-oxo-5,6-dehydrosuberyl-CoA semialadehyde dehydrogenase resulting in 2 hydrogen ions, a NADPH and a 3-oxo-5,6-didehydrosuberyl-CoA. The resulting compound interacts with a coenzyme A and a 3-oxo-5,6 dehydrosuberyl-CoA thiolase resulting in an acetyl-CoA and a 2,3-didehydroadipyl-CoA. This resulting compound is the hydrated by a 2,3-dehydroadipyl-CoA hydratas resulting in a 3-hydroxyadipyl-CoA whuch is dehydrogenated through an NAD driven 3-hydroxyadipyl-CoA dehydrogenase resulting in a NADH, a hydrogen ion and a 3-oxoadipyl-CoA. The latter compound then interacts with conezyme A through a beta-ketoadipyl-CoA thiolase resulting in an acetyl-CoA and a succinyl-CoA. The succinyl-CoA is then integrated into the TCA cycle.

Genes in the diagram
paaF

Compounds and other labels in the diagram
2,3-didehydroadipyl-CoA; 2-(1,2-Epoxy-1,2-dihydrophenyl)acetyl-CoA; 2-Oxepin-2(3H)-ylideneacetyl-CoA; 3-Hydroxyadipyl-CoA; 3-Oxo-5,6-dehydrosuberyl-CoA; 3-Oxo-5,6-dehydrosuberyl-CoA semialdehyde; 3-Oxoadipyl-CoA; Acetyl-CoA; Adenosine monophosphate; Adenosine triphosphate; Ammonium; Coenzyme A; Hydrogen Ion; Hydrogen peroxide; NAD; NADH; NADP; NADPH; Oxygen; Phenylacetaldehyde; Phenylacetic acid; Phenylacetyl-CoA; Phenylethylamine; Pyrophosphate; Succinyl-CoA; Water

References
PMID 9748275, PMID 9097039, PMID 9278503